Amino sugar and nucleotide sugar metabolism - Pandoraea faecigallinarum
KEGG pathway pfg00520
Organism: Pandoraea faecigallinarum (Prokaryotes > Bacteria > Betaproteobacteria > Pandoraea)
Derived from the reference map by orthology, which does not show that the pathway is active here.
Class: Metabolism > Carbohydrate metabolism

[UDP-MurNAc biosynthesis, Fru-6P => UDP-MurNAc (module M00995, complete in this genome)]
1) D-Fructose 6-phosphate => D-Glucosamine 6-phosphate. L-Glutamine + D-Fructose 6-phosphate <=> L-Glutamate + D-Glucosamine 6-phosphate (R00768, EC 2.6.1.16). Catalysed by glutamine---fructose-6-phosphate transaminase (isomerizing): AB870_12985.
2) D-Glucosamine 6-phosphate <=> alpha-D-Glucosamine 1-phosphate. alpha-D-Glucosamine 1-phosphate <=> D-Glucosamine 6-phosphate (R02060, EC 5.4.2.10). Catalysed by phosphoglucosamine mutase: AB870_03300.
3) alpha-D-Glucosamine 1-phosphate => N-Acetyl-alpha-D-glucosamine 1-phosphate. Acetyl-CoA + alpha-D-Glucosamine 1-phosphate <=> CoA + N-Acetyl-alpha-D-glucosamine 1-phosphate (R05332, EC 2.3.1.157). Catalysed by bifunctional UDP-N-acetylglucosamine pyrophosphorylase / glucosamine-1-phosphate N-acetyltransferase: AB870_12980.
4) N-Acetyl-alpha-D-glucosamine 1-phosphate => UDP-N-acetyl-alpha-D-glucosamine. UTP + N-Acetyl-alpha-D-glucosamine 1-phosphate <=> Diphosphate + UDP-N-acetyl-alpha-D-glucosamine (R00416, EC 2.7.7.23). Catalysed by bifunctional UDP-N-acetylglucosamine pyrophosphorylase / glucosamine-1-phosphate N-acetyltransferase: AB870_12980.
5) UDP-N-acetyl-alpha-D-glucosamine => UDP-N-acetyl-3-(1-carboxyvinyl)-D-glucosamine. Phosphoenolpyruvate + UDP-N-acetyl-alpha-D-glucosamine <=> UDP-N-acetyl-3-(1-carboxyvinyl)-D-glucosamine + Orthophosphate (R00660, EC 2.5.1.7). Catalysed by UDP-N-acetylglucosamine 1-carboxyvinyltransferase: AB870_07370, AB870_09485.
6) UDP-N-acetyl-3-(1-carboxyvinyl)-D-glucosamine => UDP-N-acetylmuramate. UDP-N-acetylmuramate + NAD+ <=> UDP-N-acetyl-3-(1-carboxyvinyl)-D-glucosamine + NADH + H+ (R03191, EC 1.3.1.98). Catalysed by UDP-N-acetylmuramate dehydrogenase: AB870_06480. Alternatively: UDP-N-acetylmuramate + NADP+ <=> UDP-N-acetyl-3-(1-carboxyvinyl)-D-glucosamine + NADPH + H+ (R03192, EC 1.3.1.98). Catalysed by UDP-N-acetylmuramate dehydrogenase: AB870_06480.

[UDP-MurNAc biosynthesis, anhMurNAc => UDP-MurNAc (module M00996, complete in this genome)]
1) 1,6-Anhydro-N-acetyl-beta-muramate => N-Acetylmuramic acid 6-phosphate. ATP + 1,6-Anhydro-N-acetyl-beta-muramate + H2O <=> ADP + N-Acetylmuramic acid 6-phosphate (R12755, EC 2.7.1.170). Catalysed by anhydro-N-acetylmuramic acid kinase: AB870_15505.
2) N-Acetylmuramic acid 6-phosphate => N-Acetylmuramate. N-Acetylmuramic acid 6-phosphate + H2O <=> N-Acetylmuramate + Orthophosphate (R11785, EC 3.1.3.105). Catalysed by N-acetyl-D-muramate 6-phosphate phosphatase: AB870_19080.
3) N-Acetylmuramate => N-Acetylmuramic acid alpha-1-phosphate. N-Acetylmuramate + ATP <=> N-Acetylmuramic acid alpha-1-phosphate + ADP (R11024, EC 2.7.1.221). Catalysed by N-acetylmuramate 1-kinase: AB870_08080.
4) N-Acetylmuramic acid alpha-1-phosphate => UDP-N-acetylmuramate. N-Acetylmuramic acid alpha-1-phosphate + UTP <=> UDP-N-acetylmuramate + Diphosphate (R11025, EC 2.7.7.99). Catalysed by N-acetyl-alpha-D-muramate 1-phosphate uridylyltransferase: AB870_08085.

[UDP-Glc biosynthesis, Glc => UDP-Glc (module M00549, complete in this genome)]
1) alpha-D-Glucose => alpha-D-Glucose 6-phosphate. ATP + alpha-D-Glucose <=> ADP + alpha-D-Glucose 6-phosphate (R01786, EC 2.7.1.2). Catalysed by glucokinase: AB870_16915.
2) alpha-D-Glucose 6-phosphate <=> D-Glucose 1-phosphate. D-Glucose 1-phosphate <=> alpha-D-Glucose 6-phosphate (R00959, EC 5.4.2.2). Catalysed by phosphomannomutase / phosphoglucomutase: AB870_07700.
3) D-Glucose 1-phosphate <=> UDP-glucose. UTP + D-Glucose 1-phosphate <=> Diphosphate + UDP-glucose (R00289, EC 2.7.7.9). Catalysed by UTP--glucose-1-phosphate uridylyltransferase: AB870_02995.

[GDP-Man biosynthesis, Fru-6P => GDP-Man (module M01000, complete in this genome)]
1) D-Fructose 6-phosphate <=> D-Mannose 6-phosphate. D-Mannose 6-phosphate <=> D-Fructose 6-phosphate (R00772, EC 5.3.1.8). Catalysed by mannose-1-phosphate guanylyltransferase / mannose-6-phosphate isomerase: AB870_09990, AB870_10325.
2) D-Mannose 6-phosphate <=> D-Mannose 1-phosphate (R01818, EC 5.4.2.8). Catalysed by phosphomannomutase / phosphoglucomutase: AB870_07700.
3) D-Mannose 1-phosphate <=> GDP-mannose. GTP + D-Mannose 1-phosphate <=> Diphosphate + GDP-mannose (R00885, EC 2.7.7.13). Catalysed by mannose-1-phosphate guanylyltransferase / mannose-6-phosphate isomerase: AB870_09990, AB870_10325.

[UDP-Xyl/L-Ara biosynthesis, UDP-Glc => UDP-Xyl => UDP-L-Ala (module M00997, partly present)]
1) UDP-glucose => UDP-glucuronate. UDP-glucose + H2O + 2 NAD+ <=> UDP-glucuronate + 2 NADH + 2 H+ (R00286, EC 1.1.1.22). Catalysed by UDPglucose 6-dehydrogenase: AB870_17415.
2) UDP-glucuronate => UDP-D-xylose. UDP-glucuronate <=> UDP-D-xylose + CO2 (R01384, EC 4.1.1.35). Catalysed by UDP-glucuronate decarboxylase: AB870_22635.
3) UDP-D-xylose <=> UDP-L-arabinose. Reaction R01473. No gene is listed for this step.

[Further reactions]
- UDP-glucose <=> UDP-alpha-D-galactose (R00291, EC 5.1.3.2). Catalysed by UDP-glucose 4-epimerase: AB870_03130, AB870_22715.
- N-Acetyl-D-glucosamine => N-Acetyl-alpha-D-glucosamine 1-phosphate. N-Acetyl-D-glucosamine + ATP <=> N-Acetyl-alpha-D-glucosamine 1-phosphate + ADP (R08968, EC 2.7.1.162, 2.7.1.-). Catalysed by N-acetylmuramate 1-kinase: AB870_08080.
- Chitobiose => N-Acetyl-D-glucosamine. Chitobiose + H2O <=> 2 N-Acetyl-D-glucosamine (R00022, EC 3.2.1.52). Catalysed by beta-N-acetylhexosaminidase: AB870_07030.
- alpha-D-Glucose 6-phosphate <=> beta-D-Fructose 6-phosphate (R02740, EC 5.3.1.9). Catalysed by glucose-6-phosphate isomerase: AB870_00810.
- alpha-D-Glucose 6-phosphate <=> D-Fructose 6-phosphate (R13199, EC 5.3.1.9). Catalysed by glucose-6-phosphate isomerase: AB870_00810.
- D-Glucose 1-phosphate => dTDP-glucose. dTTP + D-Glucose 1-phosphate <=> Diphosphate + dTDP-glucose (R02328, EC 2.7.7.24). Catalysed by glucose-1-phosphate thymidylyltransferase: AB870_05855.
- D-Mannose => D-Mannose 6-phosphate. Protein N(pi)-phospho-L-histidine + D-Mannose <=> Protein histidine + D-Mannose 6-phosphate (R02630, EC 2.7.1.191). Catalysed by mannose PTS system EIIA component: AB870_13805.

[Compounds on the reference map, across all species]
UDP-glucose; D-Glucose; UDP-N-acetyl-alpha-D-glucosamine; UDP-alpha-D-galactose; D-Fructose 6-phosphate; D-Fructose; GDP-mannose; D-Glucose 1-phosphate; CMP-N-acetylneuraminate; N-Acetyl-D-glucosamine; D-Mannose; UDP-glucuronate; D-Xylose; UDP-D-xylose; D-Glucuronate; UDP-N-acetyl-D-galactosamine; D-Arabinose; L-Arabinose; alpha-D-Glucose; N-Acetylneuraminate; D-Mannose 6-phosphate; GDP-L-fucose; D-Glucosamine; D-Galacturonate; D-Glucosamine 6-phosphate; N-Acetyl-D-glucosamine 6-phosphate; GDP-glucose; alpha-D-Galactose 1-phosphate; Chitin; ADP-glucose; CDP-glucose; UDP-D-galacturonate; D-Mannose 1-phosphate; N-Acetyl-D-mannosamine; alpha-D-Glucose 6-phosphate; Pectin; Chitosan; UDP-L-arabinose; GDP-D-mannuronate; alpha-D-Galactose; Ferricytochrome b5; Ferrocytochrome b5; L-Fucose; UDP-N-acetylmuramate; N-Acetyl-D-galactosamine; UDP-N-acetyl-D-mannosamine; CDP-4-dehydro-6-deoxy-D-glucose; GDP-4-dehydro-6-deoxy-D-mannose; UDP-apiose; Chitobiose; CDP-abequose; UDP-L-rhamnose; GDP-L-galactose; 1,4-beta-D-Xylan; Arabinan; N-Acetylmuramate; GDP-6-deoxy-D-talose; L-Fucose 1-phosphate; GDP-6-deoxy-D-mannose; N-Glycoloyl-neuraminate; CDP-3,6-dideoxy-D-glucose; CDP-3,6-dideoxy-D-mannose; CMP-N-glycoloylneuraminate; UDP-alpha-D-galactofuranose; beta-L-Arabinose 1-phosphate; 1-Phospho-alpha-D-galacturonate; UDP-4-dehydro-6-deoxy-D-glucose; N-Acetyl-D-mannosamine 6-phosphate; CDP-4-dehydro-3,6-dideoxy-D-glucose; N-Acetyl-alpha-D-glucosamine 1-phosphate; UDP-N-acetyl-2-amino-2-deoxy-D-glucuronate; UDP-2-acetamido-4-dehydro-2,6-dideoxyglucose; UDP-2-acetamido-4-amino-2,4,6-trideoxy-alpha-D-glucose; UDP-N-acetyl-3-(1-carboxyvinyl)-D-glucosamine; D-Glucuronate 1-phosphate; D-Glucosaminide; alpha-D-Glucosamine 1-phosphate; UDP-N-acetyl-D-mannosaminouronate; N-Acetylneuraminate 9-phosphate; D-Galactosamine 6-phosphate; UDP-6-sulfoquinovose; UDP-N-acetyl-D-galactosaminuronic acid; GDP-L-gulose; UDP-L-Ara4N; UDP-L-Ara4FN; UDP-L-Ara4O; Undecaprenyl phosphate alpha-L-Ara4FN; Undecaprenyl phosphate alpha-L-Ara4N; alpha-D-Arabinopyranose 1-phosphate; N-Acetylmuramic acid 6-phosphate; GDP-D-arabinopyranose; CDP-4-dehydro-3,6-dideoxy-D-glucose epimer; CDP-ascarylose; UDP-4-keto-rhamnose; N-Acetyl-alpha-D-galactosamine 1-phosphate; UDP-L-arabinofuranose; UDP-2,3-diacetamido-2,3-dideoxy-alpha-D-glucuronate; UDP-2,3-diacetamido-2,3-dideoxy-alpha-D-mannuronate; 1,6-Anhydro-N-acetyl-beta-muramate; UDP-2-acetamido-2,6-dideoxy-beta-L-arabino-hexos-4-ulose; UDP-4-amino-4,6-dideoxy-N-acetyl-beta-L-altrosamine; UDP-2,4-bis(acetamido)-2,4,6-trideoxy-beta-L-altropyranose; 2,4-Bis(acetamido)-2,4,6-trideoxy-beta-L-altropyranose; Pseudaminic acid; CMP-pseudaminic acid; UDP-N,N'-diacetylbacillosamine; UDP-2-acetamido-3-amino-2,3-dideoxy-alpha-D-glucuronate; UDP-2-acetamido-2-deoxy-alpha-D-ribo-hex-3-uluronate; N,N'-Diacetyllegionaminate; CMP-N,N'-diacetyllegionaminate; 2,4-Diacetamido-2,4,6-trideoxy-D-mannopyranose; GDP-4-amino-4,6-dideoxy-alpha-D-mannose; GDP-4-acetamido-4,6-dideoxy-alpha-D-mannose; 3-Deoxy-D-glycero-D-galacto-non-2-ulopyranosonate; N-Acetylmuramic acid alpha-1-phosphate; 3-Deoxy-D-glycero-D-galacto-non-2-ulopyranosonate 9-phosphate; CMP-3-deoxy-D-glycero-D-galacto-non-2-ulopyranosonate; alpha-D-Galactosamine 1-phosphate; UDP-N-acetyl-alpha-D-xylosamine

[Modules complete in this genome]
- UDP-Glc biosynthesis, Glc => UDP-Glc (M00549)
- UDP-GlcNAc biosynthesis, prokaryotes, Fru-6P => UDP-GlcNAc (M00909)
- UDP-MurNAc biosynthesis, Fru-6P => UDP-MurNAc (M00995)
- UDP-MurNAc biosynthesis, anhMurNAc => UDP-MurNAc (M00996)
- GDP-Man biosynthesis, Fru-6P => GDP-Man (M01000)

[Related pathways]
- Glycolysis / Gluconeogenesis; Pentose and glucuronate interconversions; Fructose and mannose metabolism; Galactose metabolism; Ascorbate and aldarate metabolism; Starch and sucrose metabolism; Polyketide sugar unit biosynthesis; Acarbose and validamycin biosynthesis; Lipopolysaccharide biosynthesis; Peptidoglycan biosynthesis
